L-lysine biosynthesis via AAA pathway in Halomicrobium mukohataei DSM 12286

Class: Amino-acid biosynthesis. Proteins placed by automatic annotation (unreviewed entries).

Sub-pathway: L-lysine from L-alpha-aminoadipate (Thermus route)
Step 2 of 5: [amino-group carrier protein]-L-2-aminoadipate 6-kinase (EC 2.7.2.17); [amino-group carrier protein]-L-glutamate 6-kinase (EC 2.7.2.19). Genes: lysZ (Hmuk_0774, C7NZZ7)
  [amino-group carrier protein]-C-terminal-N-(1,4-dicarboxybutan-1-yl)-L-glutamine + ATP = [amino-group carrier protein]-C-terminal-N-(1-carboxy-5-phosphooxy-5-oxopentan-1-yl)-L-glutamine + ADP [RHEA:41944]
  [amino-group carrier protein]-C-terminal-gamma-(L-glutamyl)-L-glutamate + ATP = [amino-group carrier protein]-C-terminal-gamma-(5-phospho-L-glutamyl)-L-glutamate + ADP [RHEA:52632]
Step 3 of 5: [amino-group carrier protein]-6-phospho-L-2-aminoadipate reductase (EC 1.2.1.103); [amino-group carrier protein]-5-phospho-L-glutamate reductase (EC 1.2.1.106). Genes: lysY (Hmuk_0773, C7NZZ6)
  [amino-group carrier protein]-C-terminal-N-(1-carboxy-5-oxopentan-1-yl)-L-glutamine + phosphate + NADP(+) = [amino-group carrier protein]-C-terminal-N-(1-carboxy-5-phosphooxy-5-oxopentan-1-yl)-L-glutamine + NADPH + H(+) [RHEA:41948]
  [amino-group carrier protein]-C-terminal-gamma-(L-glutamyl-5-semialdehyde)-L-glutamate + phosphate + NADP(+) = [amino-group carrier protein]-C-terminal-gamma-(5-phospho-L-glutamyl)-L-glutamate + NADPH + H(+) [RHEA:52668]
Step 4 of 5: [amino group carrier protein]-gamma-(L-lysyl)-L-glutamate aminotransferase (EC 2.6.1.118); [amino-group carrier protein]-gamma-(L-ornithyl)-L-glutamate aminotransferase (EC 2.6.1.124). Genes: lysJ (Hmuk_0775, C7NZZ8)
  [amino-group carrier protein]-C-terminal-gamma-(L-lysyl)-L-glutamate + 2-oxoglutarate = [amino-group carrier protein]-C-terminal-N-(1-carboxy-5-oxopentan-1-yl)-L-glutamine + L-glutamate [RHEA:41952]
  [amino-group carrier protein]-C-terminal-gamma-(L-ornithyl)-L-glutamate + 2-oxoglutarate = [amino-group carrier protein]-C-terminal-gamma-(L-glutamyl-5-semialdehyde)-L-glutamate + L-glutamate [RHEA:52672]
Step 5 of 5: [amino group carrier protein]-lysine hydrolase (EC 3.5.1.130); [amino group carrier protein]-ornithine hydrolase (EC 3.5.1.132). Genes: lysK (Hmuk_0776, C7NZZ9)
  [amino-group carrier protein]-C-terminal-gamma-(L-lysyl)-L-glutamate + H2O = [amino-group carrier protein]-C-terminal-L-glutamate + L-lysine [RHEA:48684]
  [amino-group carrier protein]-C-terminal-gamma-(L-ornithyl)-L-glutamate + H2O = [amino-group carrier protein]-C-terminal-L-glutamate + L-ornithine [RHEA:52676]
